Heme O biosynthesis in Pelagerythrobacter aerophilus

Class: Porphyrin-containing compound metabolism. Proteins placed by automatic annotation (unreviewed entries).

Sub-pathway: heme O from protoheme
Step 1 of 1: heme o synthase (EC 2.5.1.141). Genes: ctaB (D2V04_06825, A0A418NK13)
  heme b + (2E,6E)-farnesyl diphosphate + H2O = Fe(II)-heme o + diphosphate [RHEA:28070]
